Glycine, serine, alanine, and threonine metabolism in Slackia equolifaciens DSM 24851
Subsystem of AGORA2 Slackia equolifaciens DSM 24851, a genome-scale metabolic model of Slackia equolifaciens DSM 24851, version 2.01. It holds 12 reactions and 14 genes.

1. aspartate kinase, irreversible
   L-aspartate + ATP => 4-Phospho-L-aspartate + ADP  (cytosol)
   Genes: Slackia_equolifaciens_DSM_24851__.RAST.CDS.2170

2. aspartate-semialdehyde dehydrogenase, EC 1.2.1.11
   L-Aspartate 4-semialdehyde + NADP+ + phosphate <=> 4-Phospho-L-aspartate + H+ + NADPH  (cytosol)
   Genes: Slackia_equolifaciens_DSM_24851__.RAST.CDS.2171
   MetaNetX MNXR832

3. homoserine dehydrogenase (NADH), EC 1.1.1.3
   L-homoserine + NAD+ <=> L-Aspartate 4-semialdehyde + H+ + NADH  (cytosol)
   Genes: Slackia_equolifaciens_DSM_24851__.RAST.CDS.2363
   MetaNetX MNXR3044

4. homoserine dehydrogenase (NADPH), EC 1.1.1.3
   L-homoserine + NADP+ <=> L-Aspartate 4-semialdehyde + H+ + NADPH  (cytosol)
   Genes: Slackia_equolifaciens_DSM_24851__.RAST.CDS.2363
   MetaNetX MNXR3045

5. homoserine kinase, EC 2.7.1.39
   ATP + L-homoserine => ADP + H+ + O-phosphonato-L-homoserine(2-)  (cytosol)
   Genes: Slackia_equolifaciens_DSM_24851__.RAST.CDS.2168
   Rhea 13988; KEGG R01771; MetaNetX MNXR100737

6. Threonine Synthase, EC 4.2.3.1
   H2O + O-phosphonato-L-homoserine(2-) => phosphate + L-threonine  (cytosol)
   Genes: Slackia_equolifaciens_DSM_24851__.RAST.CDS.2169
   KEGG R01466; MetaNetX MNXR104846

7. Threonine aldolase
   L-threonine => Acetaldehyde + Glycine  (cytosol)
   Genes: Slackia_equolifaciens_DSM_24851__.RAST.CDS.1716

8. Glycine Hydroxymethyltransferase, Reversible, EC 2.1.2.1
   L-serine + 5,6,7,8-Tetrahydrofolate <=> Glycine + H2O + 5,10-Methylenetetrahydrofolate  (cytosol)
   Genes: Slackia_equolifaciens_DSM_24851__.RAST.CDS.266
   Rhea 15484; KEGG R00945; MetaNetX MNXR100142

9. L-Threonine Deaminase, EC 4.3.1.19
   L-threonine => 2-Oxobutanoate + Ammonium  (cytosol)
   Genes: Slackia_equolifaciens_DSM_24851__.RAST.CDS.1212
   KEGG R00996; MetaNetX MNXR104714

10. 3-Phospho-D-glycerateNAD+ 2-oxidoreductase, EC 1.1.1.95
   3-Phospho-D-glycerate + NAD+ <=> 3-phosphonatooxypyruvate(3-) + H+ + NADH  (cytosol)
   Genes: Slackia_equolifaciens_DSM_24851__.RAST.CDS.1774 or Slackia_equolifaciens_DSM_24851__.RAST.CDS.180 or Slackia_equolifaciens_DSM_24851__.RAST.CDS.1215 or Slackia_equolifaciens_DSM_24851__.RAST.CDS.1216
   MetaNetX MNXR4184

11. Phosphoserine Transaminase, EC 2.6.1.52
   3-phosphonatooxypyruvate(3-) + L-glutamate => 2-Oxoglutarate + O-Phospho-L-serine  (cytosol)
   Genes: Slackia_equolifaciens_DSM_24851__.RAST.CDS.1775
   Rhea 14332; KEGG R04173; MetaNetX MNXR103225

12. Phosphoserine Phosphatase (L-Serine), EC 3.1.3.3
   H2O + O-Phospho-L-serine => phosphate + L-serine  (cytosol)
   Genes: Slackia_equolifaciens_DSM_24851__.RAST.CDS.1467
   Rhea 21211; KEGG R00582; MetaNetX MNXR103260